Lysosome - Aureispira anguillae
KEGG pathway aup04142
Organism: Aureispira anguillae (Prokaryotes > Bacteria > Bacteroidota > Aureispira)
Derived from the reference map by orthology, which does not show that the pathway is active here.
Only part of this genome's gene assignments is listed here.
Class: Cellular Processes > Transport and catabolism

Genes
- AsAng_0009020: hypothetical protein [K01192; EC 3.2.1.25]
- AsAng_0029260: N(4)-(beta-N-acetylglucosaminyl)-L-asparaginase [K01444; EC 3.5.1.26]
- AsAng_0007690: formylglycine-generating enzyme family protein [K13444; EC 1.8.3.7]
